A KEGG organism pathway
Organism: Bacillus wiedmannii (Prokaryotes > Bacteria > Bacilli > Bacillus)
Genes are placed on KEGG's reference pathway by orthology. The organism may not use every step.

Reactions:
3-Hydroxy-3-(4-methylpent-3-en-1-yl)glutaryl-CoA => 7-Methyl-3-oxo-6-octenoyl-CoA. 3-Hydroxy-3-(4-methylpent-3-en-1-yl)glutaryl-CoA <=> 7-Methyl-3-oxo-6-octenoyl-CoA + Acetate (R08090, EC 4.1.3.4). Catalysed by hydroxymethylglutaryl-CoA lyase: CT694_13355.
7-Methyl-3-oxo-6-octenoyl-CoA => 5-Methylhex-4-enoyl-CoA. 7-Methyl-3-oxo-6-octenoyl-CoA + CoA <=> 5-Methylhex-4-enoyl-CoA + Acetyl-CoA (R08091, EC 2.3.1.16). Catalysed by acetyl-CoA acyltransferase: CT694_26780.
5-Methyl-3-oxo-4-hexenoyl-CoA => 3-Methylcrotonyl-CoA. 5-Methyl-3-oxo-4-hexenoyl-CoA + CoA <=> 3-Methylcrotonyl-CoA + Acetyl-CoA (R08095, EC 2.3.1.16). Catalysed by acetyl-CoA acyltransferase: CT694_26780.

The pathway described above: Pinene, camphor and geraniol degradation - Bacillus wiedmannii
KEGG pathway bwd00907
Class: Metabolism > Metabolism of terpenoids and polyketides
